D-alanine biosynthesis in Flavobacterium columnare ATCC 49512

Class: Amino-acid biosynthesis. Proteins placed by automatic annotation (unreviewed entries).

Sub-pathway: D-alanine from L-alanine
Step 1 of 1: alanine racemase (EC 5.1.1.1). Genes: FCOL_01375 (G8X973)
  L-alanine = D-alanine [RHEA:20249]
